Tetrahydrofolate interconversion in Pipistrellus kuhlii

Class: One-carbon metabolism. Proteins placed by automatic annotation (unreviewed entries).

Member: glycine hydroxymethyltransferase (EC 2.1.2.1). Genes: mPipKuh1_015775 (A0A7J7TY21), mPipKuh1_015776 (A0A7J7ZMM2)
  (6R)-5,10-methylene-5,6,7,8-tetrahydrofolate + glycine + H2O = (6S)-5,6,7,8-tetrahydrofolate + L-serine [RHEA:15481]
Member: methylenetetrahydrofolate reductase (NADPH) (EC 1.5.1.53); methylenetetrahydrofolate reductase [NAD(P)H] (EC 1.5.1.20). Genes: mPipKuh1_011896 (A0A7J7T0Z9)
  (6S)-5-methyl-5,6,7,8-tetrahydrofolate + NADP(+) = (6R)-5,10-methylene-5,6,7,8-tetrahydrofolate + NADPH + H(+) [RHEA:19817]
Member: formate--tetrahydrofolate ligase (EC 6.3.4.3). Genes: mPipKuh1_011893 (A0A7J7YN15)
  (6S)-5,6,7,8-tetrahydrofolate + formate + ATP = (6R)-10-formyltetrahydrofolate + ADP + phosphate [RHEA:20221]
Member: methenyltetrahydrofolate cyclohydrolase (EC 3.5.4.9); formate--tetrahydrofolate ligase (EC 6.3.4.3). Genes: mPipKuh1_011892 (A0A7J8B2T1)
  (6R)-5,10-methenyltetrahydrofolate + H2O = (6R)-10-formyltetrahydrofolate + H(+) [RHEA:23700]
  (6S)-5,6,7,8-tetrahydrofolate + formate + ATP = (6R)-10-formyltetrahydrofolate + ADP + phosphate [RHEA:20221]
Other members. Genes: mPipKuh1_015776 (A0A7J7ZLY8)
